DTDP-L-rhamnose biosynthesis in Novosphingobium piscinae

Class: Carbohydrate biosynthesis. Proteins placed by automatic annotation (unreviewed entries).

Member: dTDP-4-dehydrorhamnose 3,5-epimerase (EC 5.1.3.13). Genes: rfbC (H7F53_07840, A0A7X1FXX9)
  dTDP-4-dehydro-6-deoxy-alpha-D-glucose = dTDP-4-dehydro-beta-L-rhamnose [RHEA:16969]
Member: dTDP-4-dehydrorhamnose reductase (EC 1.1.1.133). Genes: rfbD (H7F53_07830, A0A7X1FY24)
  dTDP-beta-L-rhamnose + NADP(+) = dTDP-4-dehydro-beta-L-rhamnose + NADPH + H(+) [RHEA:21796]
